A KEGG organism pathway
Organism: Chlamydia avium (Prokaryotes > Bacteria > Chlamydiota > Chlamydia)
The steps and any description are KEGG's general ones. This genome's genes are matched to them by orthology.

Reaction sequence 1:
Step 1: Phosphoenolpyruvate + D-Erythrose 4-phosphate => 2-Dehydro-3-deoxy-D-arabino-heptonate 7-phosphate. Phosphoenolpyruvate + D-Erythrose 4-phosphate + H2O <=> 2-Dehydro-3-deoxy-D-arabino-heptonate 7-phosphate + Orthophosphate (R01826, EC 2.5.1.54). Catalysed by 3-deoxy-7-phosphoheptulonate synthase: aroG (M832_00920).
Step 2: 2-Dehydro-3-deoxy-D-arabino-heptonate 7-phosphate => 3-Dehydroquinate. 2-Dehydro-3-deoxy-D-arabino-heptonate 7-phosphate <=> 3-Dehydroquinate + Orthophosphate (R03083, EC 4.2.3.4). Catalysed by 3-dehydroquinate synthase: aroB (M832_04950).
Step 3: 3-Dehydroquinate <=> 3-Dehydroshikimate. 3-Dehydroquinate <=> 3-Dehydroshikimate + H2O (R03084, EC 4.2.1.10). Catalysed by 3-dehydroquinate dehydratase / shikimate dehydrogenase: aroE (M832_04960).
Step 4: 3-Dehydroshikimate <=> Shikimate. Shikimate + NADP+ <=> 3-Dehydroshikimate + NADPH + H+ (R02413, EC 1.1.1.25). Catalysed by 3-dehydroquinate dehydratase / shikimate dehydrogenase: aroE.
Step 5: Shikimate => Shikimate 3-phosphate. ATP + Shikimate <=> ADP + Shikimate 3-phosphate (R02412, EC 2.7.1.71). Catalysed by shikimate kinase: aroK (M832_04930).
Step 6: Shikimate 3-phosphate <=> 5-O-(1-Carboxyvinyl)-3-phosphoshikimate. Phosphoenolpyruvate + Shikimate 3-phosphate <=> Orthophosphate + 5-O-(1-Carboxyvinyl)-3-phosphoshikimate (R03460, EC 2.5.1.19). Catalysed by 3-phosphoshikimate 1-carboxyvinyltransferase: aroA (M832_04920).
Step 7: 5-O-(1-Carboxyvinyl)-3-phosphoshikimate => Chorismate. 5-O-(1-Carboxyvinyl)-3-phosphoshikimate <=> Chorismate + Orthophosphate (R01714, EC 4.2.3.5). Catalysed by chorismate synthase: aroC (M832_04940).

Further reactions:
- Phenylpyruvate <=> L-Phenylalanine. L-Phenylalanine + 2-Oxoglutarate <=> Phenylpyruvate + L-Glutamate (R00694, EC 2.6.1.1). Catalysed by aspartate aminotransferase: aspC (M832_08030).
- 3-(4-Hydroxyphenyl)pyruvate <=> L-Tyrosine. L-Tyrosine + 2-Oxoglutarate <=> 3-(4-Hydroxyphenyl)pyruvate + L-Glutamate (R00734, EC 2.6.1.1). Catalysed by aspartate aminotransferase: aspC.

Name of this pathway: Phenylalanine, tyrosine and tryptophan biosynthesis - Chlamydia avium
KEGG pathway cav00400
Class: Metabolism > Amino acid metabolism

Modules complete in this genome:
- Shikimate pathway, phosphoenolpyruvate + erythrose-4P => chorismate (M00022)
